Target: Pip4p2
Organism: Rattus norvegicus (translated from human by orthology)
Evidence: text mining, prediction, high-throughput screens or automatic expansion of pathway diagrams; not curated as such by hand
Identifier: Q4V888
Protein name: Type 2 phosphatidylinositol 4,5-bisphosphate 4-phosphatase

Text-mined or predicted regulation:
Esr1 regulates transcription of Pip4p2 [HTRIdb, PAZAR, DoRothEA confidence D; PMID 18414489]
Transcription factors without a cited paper, each regulates transcription of Pip4p2: A0A8I5ZMQ8, Egr1, Fos, Foxa1, Gata3, Hnf4a, Prdm14, Tfap2c, Zfp263 [PAZAR, DoRothEA confidence D]; Ets1 [HOCOMOCO, PAZAR, DoRothEA confidence C]; Mitf [ARACNe-GTEx, PAZAR, DoRothEA confidence D]